Gemmobacter-aquarius (paromita98/RECONSTRUCTION-OF-GENOME-SCALE-METABOLIC-MODEL): NAD de novo biosynthesis III
Organism: Paragemmobacter aquarius
6 reactions and 2 genes.

1. ATP:nicotinamide-nucleotide adenylyltransferase, EC 2.7.7.18
   ATP + Nicotinamide ribonucleotide <=> PPi + NAD  (cytosol)
   Genes: NZ_CP028918_1_3231070_3230516
   KEGG R00137; MetaNetX MNXR95841

2. glycerone phosphate:iminosuccinate alkyltransferase (cyclizing), EC 2.5.1.72
   Iminoaspartate + Glycerone-phosphate => 2 H2O + Phosphate + Quinolinate  (cytosol)
   KEGG R04292; MetaNetX MNXR103400

3. Nicotinate-nucleotide:pyrophosphate phosphoribosyltransferase (carboxylating), EC 2.4.2.19
   H+ + PRPP + Quinolinate => PPi + CO2 + Nicotinate ribonucleotide  (cytosol)
   KEGG R03348; MetaNetX MNXR101980

4. ATP:nicotinamide-nucleotide adenylyltransferase, EC 2.7.7.18
   ATP + Nicotinate ribonucleotide <=> PPi + Deamido-NAD  (cytosol)
   Genes: NZ_CP028918_1_3231070_3230516
   KEGG R03005; MetaNetX MNXR101978

5. deamido-NAD+:ammonia ligase (AMP-forming), EC 6.3.5.1
   NH3 + ATP + Deamido-NAD => PPi + 2 H+ + NAD + AMP  (cytosol)
   Genes: NZ_CP028918_1_2836191_2834566
   KEGG R00189; MetaNetX MNXR101897

6. Deamido-NAD+:L-glutamine amido-ligase (AMP-forming), EC 6.3.5.1
   H2O + ATP + L-Glutamine + Deamido-NAD => PPi + 2 H+ + NAD + L-Glutamate + AMP  (cytosol)
   Genes: NZ_CP028918_1_2836191_2834566
   KEGG R00257; MetaNetX MNXR97678

Genes: NZ_CP028918_1_3231070_3230516, NZ_CP028918_1_2836191_2834566